AGORA2 Campylobacter rectus RM3267: Nucleotide interconversion
Organism: Campylobacter rectus RM3267
48 reactions and 24 genes.

1. Adenylate Kinase, EC 2.7.4.3
   AMP + ATP ⇌ 2 ADP  (cytosol)
   Genes: 553218.4.1555_17.peg

2. adenylate kinase (Inorganic triphosphate), EC 2.7.4.3
   AMP + triphosphate(5-) ⇌ ADP + Diphosphate  (cytosol)
   Genes: g.2258.peg.548

3. Adentylate Kinase (GTP), EC 2.7.4.10, 2.7.4.4
   AMP + GTP ⇌ ADP + GDP  (cytosol)
   Genes: 553218.4.1555_17.peg

4. Adenosine Kinase, EC 2.7.1.20, 2.7.1.74
   Adenosine + ATP → ADP + AMP + proton  (cytosol)
   Genes: g.2258.peg.2306

5. Adenylosuccinate Synthase, EC 6.3.4.4
   L-aspartate + GTP + IMP → N6-(1,2-Dicarboxyethyl)-AMP + GDP + 2 proton + hydrogenphosphate  (cytosol)
   Genes: 553218.4.757.peg

6. 3, 5-Bisphosphate Nucleotidase, EC 3.1.3.7, 3.1.3.97
   Water + adenosine 3,5-bismonophosphate(4-) → AMP + hydrogenphosphate  (cytosol)
   Genes: g.2258.peg.14

7. Deoxyguanylate Kinase (dGMP:ATP), EC 2.7.4.12, 2.7.4.13, 2.7.4.8
   ATP + dGMP ⇌ ADP + dGDP  (cytosol)
   Genes: g.2258.peg.2938 or g.2258.peg.2938

8. adenylate kinase (dGTP)
   AMP + dGTP ⇌ ADP + dGDP  (cytosol)
   Genes: 553218.4.1555_17.peg

9. Nucleoside-Diphosphate Kinase (ATP:dGDP), EC 2.7.4.6
   ATP + dGDP ⇌ ADP + dGTP  (cytosol)
   Genes: g.2258.peg.2044

10. DTMP Kinase, EC 2.7.4.12, 2.7.4.13, 2.7.4.9
   ATP + dTMP → ADP + dTDP  (cytosol)
   Genes: g.2258.peg.1118

11. adenylate kinase (dTTP)
   AMP + dTTP ⇌ ADP + dTDP  (cytosol)
   Genes: 553218.4.1555_17.peg

12. Nucleoside-Diphosphate Kinase (ATP:dTDP), EC 2.7.4.6
   ATP + dTDP ⇌ ADP + dTTP  (cytosol)
   Genes: g.2258.peg.2044

13. Deoxyuridine Phosphorylase, EC 2.4.2.1, 2.4.2.2, 2.4.2.3, 2.4.2.4
   Deoxyuridine + hydrogenphosphate ⇌ 2-Deoxy-D-ribose 1-phosphate + uracil  (cytosol)
   Genes: g.2258.peg.1112

14. IMP Dehydrogenase, EC 1.1.1.205
   Water + IMP + Nicotinamide adenine dinucleotide → proton + Nicotinamide adenine dinucleotide - reduced + Xanthosine 5-phosphate  (cytosol)
   Genes: 553218.4.1946_19.peg

15. GMP Synthase, EC 6.3.5.2
   ATP + L-glutamine + Water + Xanthosine 5-phosphate → AMP + L-glutamate + GMP + 2 proton + Diphosphate  (cytosol)
   Genes: 553218.4.2417_17.peg or 553218.4.2418_17.peg

16. Guanylate Kinase (GMP:ATP), EC 2.7.4.8
   ATP + GMP ⇌ ADP + GDP  (cytosol)
   Genes: g.2258.peg.2938 or g.2258.peg.2938

17. guanylate kinase (GMPdATP), EC 2.7.4.8
   dATP + GMP ⇌ dADP + GDP  (cytosol)
   Genes: g.2258.peg.2938

18. adenylate kinase (dATP)
   AMP + dATP ⇌ ADP + dADP  (cytosol)
   Genes: 553218.4.1555_17.peg

19. Nucleoside-Diphosphate Kinase (ATP:dADP), EC 2.7.4.6
   ATP + dADP ⇌ ADP + dATP  (cytosol)
   Genes: g.2258.peg.2044

20. ATP:AMP Phosphotransferase Ec:2.7.4.11
   ATP + dAMP(2-) ⇌ ADP + dADP  (cytosol)
   Genes: g.2258.peg.548

21. Nucleoside-Diphosphate Kinase (ATP:GDP), EC 2.7.4.6
   ATP + GDP ⇌ ADP + GTP  (cytosol)
   Genes: g.2258.peg.2044

22. Nucleoside-Diphosphate Kinase (ATP:UDP), EC 2.7.4.6
   ATP + UDP ⇌ ADP + UTP  (cytosol)
   Genes: 553218.4.366_16.peg

23. CTP Synthase (NH3), EC 6.3.4.2
   ATP + Ammonium + UTP → ADP + CTP + 2 proton + hydrogenphosphate  (cytosol)
   Genes: g.2258.peg.1136 or g.2258.peg.1928

24. adenylate kinase (CTP)
   AMP + CTP ⇌ ADP + CDP  (cytosol)
   Genes: 553218.4.1555_17.peg

25. Nucleoside-Diphosphate Kinase (ATP:CDP), EC 2.7.4.6
   ATP + CDP ⇌ ADP + CTP  (cytosol)
   Genes: g.2258.peg.2044

26. dCTP deaminase, EC 3.5.4.13
   CTP + Water + proton → Ammonium + UTP  (cytosol)
   Genes: g.2258.peg.1885

27. ribonucleoside-triphosphate reductase (UTP), EC 1.17.4.2
   Reduced thioredoxin + UTP → dUTP + Water + Oxidized thioredoxin  (cytosol)
   Genes: g.2258.peg.2382

28. adenylate kinase (dUTP)
   AMP + dUTP ⇌ ADP + dUDP  (cytosol)
   Genes: 553218.4.1555_17.peg

29. Nucleoside-Diphosphate Kinase (ATP:dUDP), EC 2.7.4.6
   ATP + dUDP ⇌ ADP + dUTP  (cytosol)
   Genes: g.2258.peg.2044

30. ATP:dUMP Phosphotransferase, EC 3.2.1.18
   ATP + dUMP ⇌ ADP + dUDP  (cytosol)
   Genes: g.2258.peg.2938

31. Uridine triphosphate:AMP phosphotransferase, EC 2.7.4.10
   AMP + UTP ⇌ ADP + UDP  (cytosol)
   Genes: 553218.4.1555_17.peg

32. ribonucleoside-triphosphate reductase (CTP), EC 1.17.4.2
   CTP + Reduced thioredoxin → dCTP + Water + Oxidized thioredoxin  (cytosol)
   Genes: g.2258.peg.2382

33. adenylate kinase (dCTP)
   AMP + dCTP ⇌ ADP + dCDP  (cytosol)
   Genes: 553218.4.1555_17.peg

34. Nucleoside-Diphosphate Kinase (ATP:dCDP), EC 2.7.4.6
   ATP + dCDP ⇌ ADP + dCTP  (cytosol)
   Genes: g.2258.peg.2044

35. dCTP deaminase, EC 3.5.4.13
   dCTP + Water + proton → dUTP + Ammonium  (cytosol)
   Genes: g.2258.peg.1885

36. Ribonucleoside-Diphosphate Reductase (CDP), EC 1.17.4.1
   CDP + Reduced thioredoxin → dCDP + Water + Oxidized thioredoxin  (cytosol)
   Genes: g.2258.peg.2281 or g.2258.peg.1901

37. Nucleoside-Diphosphate Kinase (ATP:IDP), EC 2.7.4.6
   ATP + IDP(3-) ⇌ ADP + ITP(3-)  (cytosol)
   Genes: g.2258.peg.2044

38. guanosine-3,5-bis(diphosphate) 3-diphosphatase, EC 3.1.7.2
   Water + Guanosine 3,5-bis(diphosphate) → GDP + Diphosphate  (cytosol)
   Genes: g.2258.peg.887

39. Purine-Nucleoside Phosphorylase (Adenosine), EC 2.4.2.1
   Adenosine + hydrogenphosphate ⇌ Adenine + alpha-D-Ribose 1-phosphate  (cytosol)
   Genes: g.2258.peg.1112

40. Purine-Nucleoside Phosphorylase (Xanthosine), EC 2.4.2.-, 2.4.2.1
   hydrogenphosphate + xanthosine ⇌ alpha-D-Ribose 1-phosphate + Xanthine  (cytosol)
   Genes: g.2258.peg.1112

41. Ribonucleoside-Diphosphate Reductase (ADP), EC 1.17.4.1
   ADP + Reduced thioredoxin → dADP + Water + Oxidized thioredoxin  (cytosol)
   Genes: g.2258.peg.2281 or g.2258.peg.1901

42. Ribonucleoside-Diphosphate Reductase (GDP), EC 1.17.4.1
   GDP + Reduced thioredoxin → dGDP + Water + Oxidized thioredoxin  (cytosol)
   Genes: g.2258.peg.2281 or g.2258.peg.1901

43. Ribonucleoside-Diphosphate Reductase (UDP), EC 1.17.4.1
   Reduced thioredoxin + UDP → dUDP + Water + Oxidized thioredoxin  (cytosol)
   Genes: g.2258.peg.2281 or g.2258.peg.1901

44. ribonucleoside-triphosphate reductase (ATP), EC 1.17.4.2
   ATP + Reduced thioredoxin → dATP + Water + Oxidized thioredoxin  (cytosol)
   Genes: g.2258.peg.2382

45. ribonucleoside-triphosphate reductase (GTP), EC 1.17.4.2
   GTP + Reduced thioredoxin → dGTP + Water + Oxidized thioredoxin  (cytosol)
   Genes: g.2258.peg.2382

46. Sulfate Adenylyltransferase, EC 2.7.7.4
   ATP + proton + sulfate → 5-adenylyl sulfate(2-) + Diphosphate  (cytosol)
   Genes: 553218.4.2618_4.peg or 553218.4.2858_11.peg

47. UMP Kinase, EC 2.7.4.14, 2.7.4.22, 2.7.4.4
   ATP + UMP ⇌ ADP + UDP  (cytosol)
   Genes: 553218.4.peg.1568

48. Guanosine Aminohydrolase, EC 3.5.4.15
   Guanosine + Water + proton ⇌ Ammonium + xanthosine  (cytosol)
   Genes: g.2258.peg.2327